FoF1-type ATP synthase in Serinicoccus hydrothermalis JLT9

Genome GCF_001685415.1 (Actinomycetota); 8 of 12 orthologous groups present.

- AtpA, FoF1-type ATP synthase, alpha subunit (COG0056; EC 7.1.2.2): SGUI_RS06350 (WP_066637716.1, 548 aa)
- AtpD, FoF1-type ATP synthase, beta subunit (COG0055; EC 7.1.2.2): SGUI_RS06340 (WP_066637714.1, 485 aa)
- AtpG, FoF1-type ATP synthase, gamma subunit (COG0224; EC 7.1.2.2): SGUI_RS06345 (WP_022924393.1, 301 aa)
- AtpH, FoF1-type ATP synthase, delta subunit (COG0712; EC 7.1.2.2): SGUI_RS06355 (WP_066637718.1, 273 aa)
- AtpC, FoF1-type ATP synthase, epsilon subunit (COG0355; EC 7.1.2.2): SGUI_RS06330 (WP_066637709.1, 90 aa)
- AtpB, FoF1-type ATP synthase, membrane subunit a (COG0356; EC 7.1.2.2): SGUI_RS06370 (WP_237141465.1, 266 aa)
- AtpF, FoF1-type ATP synthase, membrane subunit b or b' (COG0711; EC 7.1.2.2): SGUI_RS06360 (WP_066637720.1, 194 aa)
- AtpE, FoF1-type ATP synthase, membrane subunit c/Archaeal/vacuolar-type H+-ATPase, subunit K (COG0636; EC 7.1.2.2): SGUI_RS06365 (WP_066637723.1, 70 aa)
Not found in this genome: AtpI (COG3312), AtpZ (COG5336), Atp1 (COG5756), AtpR (COG5757)
